AGORA2 Proteus vulgaris CSUR P1868: Biotin metabolism
Organism: Proteus vulgaris CSUR P1868
5 reactions and 8 genes.
Reactions are grouped by the subsystem they have in other AGORA2 strains.

reaction | equation | compartment | EC | gene rule | PMID
8-amino-7-oxononanoate synthase | L-alanine + H+ + Pimeloyl-CoA ⇌ 8-Amino-7-oxononanoate + CO2 + CoA | cytoplasm | 2.3.1.47 | Proteus_vulgaris_CSUR_P1868__.RAST.CDS.3183 | -
adenosylmethionine-8-amino-7-oxononanoate transaminase | 8-Amino-7-oxononanoate + S-Adenosyl-L-methionine ⇌ S-Adenosyl-4-methylthio-2-oxobutanoate + 7,8-Diaminononanoate | cytoplasm | 2.6.1.62 | Proteus_vulgaris_CSUR_P1868__.RAST.CDS.3185 | -
dethiobiotin synthase | ATP + CO2 + 7,8-Diaminononanoate → ADP + Dethiobiotin + 3 H+ + phosphate | cytoplasm | 6.3.3.3 | Proteus_vulgaris_CSUR_P1868__.RAST.CDS.112 or Proteus_vulgaris_CSUR_P1868__.RAST.CDS.3181 | -
Biotin synthase | S-Adenosyl-L-methionine + Dethiobiotin + Sulfur → Biotin + 5-Deoxyadenosine + H+ + L-methionine | cytoplasm | 2.8.1.6 | Proteus_vulgaris_CSUR_P1868__.RAST.CDS.3184 | -
biotin-carboxyl-carrier-protein:carbon-dioxide ligase (ADP-forming) | Holocarboxylase (biotin covalent bound to Lys residue of apoC) + ATP + Bicarbonate → ADP + Carboxybiotin-carboxyl-carrier protein + H+ + phosphate | cytoplasm | - | Proteus_vulgaris_CSUR_P1868__.RAST.CDS.4101 and Proteus_vulgaris_CSUR_P1868__.RAST.CDS.2279 and unknown gene and Proteus_vulgaris_CSUR_P1868__.RAST.CDS.2278 | -